MapMan bin: RNA processing > pre-mRNA splicing > U2-type-intron-specific major spliceosome > U1 small nuclear ribonucleoprotein particle (snRNP)
Species: Capsicum annuum
Database: MapMan bin assignment (PLAZA 5.0)
Identifier: 16.2.1.1
Parent bin: RNA processing > pre-mRNA splicing > U2-type-intron-specific major spliceosome
Child terms with annotated genes: RNA processing > pre-mRNA splicing > U2-type-intron-specific major spliceosome > U1 small nuclear ribonucleoprotein particle (snRNP) > protein factor (U1-70K) (1); RNA processing > pre-mRNA splicing > U2-type-intron-specific major spliceosome > U1 small nuclear ribonucleoprotein particle (snRNP) > protein factor (U1C) (2); RNA processing > pre-mRNA splicing > U2-type-intron-specific major spliceosome > U1 small nuclear ribonucleoprotein particle (snRNP) > pre-mRNA splicing regulator (DDX5) (1); RNA processing > pre-mRNA splicing > U2-type-intron-specific major spliceosome > U1 small nuclear ribonucleoprotein particle (snRNP) > accessory protein activities (34)

RNA processing > pre-mRNA splicing > U2-type-intron-specific major spliceosome > U1 small nuclear ribonucleoprotein particle (snRNP) > protein factor (U1-70K) (1):
CAN.G358.106

RNA processing > pre-mRNA splicing > U2-type-intron-specific major spliceosome > U1 small nuclear ribonucleoprotein particle (snRNP) > protein factor (U1C) (2):
CAN.G1006.23, CAN.G185.6

RNA processing > pre-mRNA splicing > U2-type-intron-specific major spliceosome > U1 small nuclear ribonucleoprotein particle (snRNP) > pre-mRNA splicing regulator (DDX5) (1):
- CAN.G12.28

RNA processing > pre-mRNA splicing > U2-type-intron-specific major spliceosome > U1 small nuclear ribonucleoprotein particle (snRNP) > accessory protein activities (34):
- CAN.G1579.29
- CAN.G309.149
- CAN.G1353.28
- CAN.G2318.2
- CAN.G134.148
- CAN.G134.153
- CAN.G1579.11
- CAN.G309.138
- CAN.G309.109
- CAN.G1353.5
- CAN.G309.112
- CAN.G1353.15
- CAN.G309.117
- CAN.G536.17
- CAN.G309.137
- CAN.G1353.2
- CAN.G1816.1
- CAN.G1921.6
- CAN.G134.158
- CAN.G575.100
- CAN.G309.95
- CAN.G1353.1
- CAN.G575.130
- CAN.G1353.14
- CAN.G134.156
- CAN.G1353.24
- CAN.G309.145
- CAN.G376.10
- CAN.G257.46
- CAN.G48.17
- CAN.G419.29
- CAN.G575.106
- CAN.G1703.13
- CAN.G1579.12
